Organism: Paenibacillus endophyticus. Proteins placed by automatic annotation (unreviewed entries).

Sub-pathway: L-tryptophan from chorismate
Step 1 of 5: anthranilate synthase (EC 4.1.3.27). Genes: trpE (FHS16_004462, A0A7W5CBR4)
  chorismate + L-glutamine = anthranilate + pyruvate + L-glutamate + H(+) [RHEA:21732]
Step 2 of 5: anthranilate phosphoribosyltransferase (EC 2.4.2.18). Genes: trpD (FHS16_004461, A0A7W5CC02)
  N-(5-phospho-beta-D-ribosyl)anthranilate + diphosphate = 5-phospho-alpha-D-ribose 1-diphosphate + anthranilate [RHEA:11768]
Step 3 of 5: phosphoribosylanthranilate isomerase (EC 5.3.1.24). Genes: trpF (FHS16_004459, A0A7W5GCV1)
  N-(5-phospho-beta-D-ribosyl)anthranilate = 1-(2-carboxyphenylamino)-1-deoxy-D-ribulose 5-phosphate [RHEA:21540]
Step 4 of 5: indole-3-glycerol-phosphate synthase (EC 4.1.1.48). Genes: trpC (FHS16_004460, A0A7W5CAZ5)
  1-(2-carboxyphenylamino)-1-deoxy-D-ribulose 5-phosphate + H(+) = (1S,2R)-1-C-(indol-3-yl)glycerol 3-phosphate + CO2 + H2O [RHEA:23476]
Step 5 of 5: tryptophan synthase (EC 4.2.1.20). Genes: trpB (FHS16_004151, A0A7W5GBQ7), trpB (FHS16_004458, A0A7W5GC12), trpA (FHS16_004457, A0A7W5GC13)
  (1S,2R)-1-C-(indol-3-yl)glycerol 3-phosphate + L-serine = D-glyceraldehyde 3-phosphate + L-tryptophan + H2O [RHEA:10532]

Pathway: L-tryptophan biosynthesis (amino-acid biosynthesis) in Paenibacillus endophyticus.
